MapMan bin: Phytohormone action > auxin > biosynthesis > indole-3-pyruvic acid (IPyA) pathway
Species: Setaria italica
Database: MapMan bin assignment (PLAZA 5.0)
Identifier: 11.2.1.1
Parent bin: Phytohormone action > auxin > biosynthesis
Child terms with annotated genes: Phytohormone action > auxin > biosynthesis > indole-3-pyruvic acid (IPyA) pathway > tryptophan aminotransferase (4); Phytohormone action > auxin > biosynthesis > indole-3-pyruvic acid (IPyA) pathway > flavin-dependent monooxygenase (YUCCA) (18)

Phytohormone action > auxin > biosynthesis > indole-3-pyruvic acid (IPyA) pathway > tryptophan aminotransferase (4):
Seita.3G100400, Seita.3G100500, Seita.5G119600, Seita.6G075800

Phytohormone action > auxin > biosynthesis > indole-3-pyruvic acid (IPyA) pathway > flavin-dependent monooxygenase (YUCCA) (18):
Seita.2G117600, Seita.3G352600, Seita.5G015200, Seita.5G044200, Seita.5G044300, Seita.5G044500, Seita.5G050500, Seita.5G243100, Seita.5G307200, Seita.7G015800, Seita.7G279100, Seita.8G100900, Seita.8G162000, Seita.8G204700, Seita.8G207600, Seita.8G207800, Seita.9G531500, Seita.J031600
